One subsystem of Chlorella_variabilis_iAJ526 (ankueken/Upstream_Algorithm), a genome-scale metabolic model of Chlorella variabilis: 17 reactions and 11 genes.

- Pyruvate + H+ + Glyceraldehyde3 phosphate -> CO2 + 1 deoxy D xylulose5 phosphate in the chloroplast. 1_deoxy_D_xylulose 5_phosphate synthase (EC 2.2.1.7), encoded by CHLNCDRAFT_59788DXS.
- NADPH + H+ + 1 deoxy D xylulose5 phosphate <-> NADP + 2 C methyl D erythritol4 phosphate in the chloroplast. 1_deoxy_D_xylulose 5_phosphate reductoisomerase (EC 1.1.1.267), encoded by CHLNCDRAFT_29723DXR.
- CTP + 2 C methyl D erythritol4 phosphate <-> PPi + 4 cytidine5 diphospho 2 C methyl D erythritol in the chloroplast. 2_C_methyl_D_erythritol 4_phosphate cytidylyltransferase (EC 2.7.7.60), no gene assigned.
- ATP + 4 cytidine5 diphospho 2 C methyl D erythritol -> ADP + 2 phospho 4 cytidine5 diphospho 2 C methyl D erythritol + H+ in the chloroplast. 4_diphosphocytidyl_2_C_methyl_D_erythritol kinase (EC 2.7.1.148), encoded by CHLNCDRAFT_32962CMK.
- 2 phospho 4 cytidine5 diphospho 2 C methyl D erythritol <-> CMP + 2 C methyl D erythritol2 4 cyclodiphosphate in the chloroplast. 2_C_methyl_D_erythritol 24_cyclodiphosphate synthase (EC 4.6.1.12), encoded by CHLNCDRAFT_53578MCS.
- 2 C methyl D erythritol2 4 cyclodiphosphate + Protein dithiol <-> 1 Hydroxy 2 methyl 2 butenyl 4 diphosphate + H2O + Protein disulfide + H+ in the chloroplast. 4_hydroxy_3_methylbut_2_en_1_yl diphosphate synthase (EC 1.17.4.3), encoded by CHLNCDRAFT_144676HDS.
- NADPH + H+ + 1 Hydroxy 2 methyl 2 butenyl 4 diphosphate -> H2O + NADP + DMAPP in the chloroplast. 4_hydroxy_3_methylbut_2_enyl diphosphate reductase (EC 1.17.1.2), encoded by CHLNCDRAFT_59658IDS.
- Isopentenyldiphosphate + DMAPP -> PPi + Geranyldiphosphate + H+ in the chloroplast. geranyl pyrophosphate synthase chloroplast (EC 2.5.1.1), encoded by ((CHLNCDRAFT_31906GPS) or (CHLNCDRAFT_33543FPPS).
- Isopentenyldiphosphate + Geranyldiphosphate -> PPi + Farnesyldiphosphate + H+ in the chloroplast. farnesyl pyrophosphate synthase chloroplast (EC 2.5.1.10), encoded by ((CHLNCDRAFT_31906GPS) or (CHLNCDRAFT_33543FPPS).
- Isopentenyldiphosphate + Farnesyldiphosphate -> PPi + Geranylgeranyl diphosphate + H+ in the chloroplast. Geranylgeranyl pyrophosphate synthetase, encoded by (GPS(GPS).
- Isopentenyldiphosphate <-> DMAPP in the chloroplast. Isopentenyl_diphosphate delta_isomerase (EC 5.3.3.2), encoded by CHLNCDRAFT_53578IDI.
- NADPH + H+ + 1 Hydroxy 2 methyl 2 butenyl 4 diphosphate -> H2O + NADP + Isopentenyldiphosphate in the chloroplast. 4_hydroxy_3_methylbut_2_enyl diphosphate reductase (EC 1.17.1.2), encoded by CHLNCDRAFT_59658IDS.
- Isopentenyldiphosphate <-> DMAPP in the cytosol. Isopentenyl_diphosphate delta_isomerase, encoded by CHLNCDRAFT_53578IDI.
- Isopentenyldiphosphate + DMAPP -> PPi + Geranyldiphosphate in the cytosol. geranyl pyrophosphate synthase, encoded by ((CHLNCDRAFT_31906GPS) or (CHLNCDRAFT_33543FPPS).
- Isopentenyldiphosphate + Geranyldiphosphate -> PPi + Farnesyldiphosphate in the cytosol. farnesyl pyrophosphate synthase, encoded by ((CHLNCDRAFT_31906GPS) or (CHLNCDRAFT_33543FPPS).
- Farnesyldiphosphate + Isopentenyldiphosphate -> Dehydrodolichol phosphate + PPi in the cytosol. dehydrodolichyl diphosphate synthase 1, encoded by CHLNCDRAFT_10741.
- Dehydrodolichol phosphate -> Dolichyl diphosphate in the cytosol. DDPDOP, no gene assigned.

Genes: CHLNCDRAFT_32962CMK, CHLNCDRAFT_29723DXR, CHLNCDRAFT_59788DXS, CHLNCDRAFT_31906GPS, CHLNCDRAFT_33543FPPS, GPS, CHLNCDRAFT_144676HDS, CHLNCDRAFT_53578IDI, CHLNCDRAFT_59658IDS, CHLNCDRAFT_53578MCS, CHLNCDRAFT_10741

Subsystem: Terpenoid Backbone Biosynthesis